# Secondary metabolism > phenolics > coumarin biosynthesis

Organism: Durio zibethinus
Source: MapMan bin assignment (PLAZA 5.0)

Secondary metabolism > phenolics > coumarin biosynthesis > coumarin synthase (COSY) (1):
Duzib235G0533

Identifier: 9.2.3
Parent bin: Secondary metabolism > phenolics
Child terms with annotated genes: Secondary metabolism > phenolics > coumarin biosynthesis > coumarin synthase (COSY) (1)
